Cyanoamino acid metabolism in unclassified Clostridiales 6 (metagenomic species pangenome msp_0492)
Subsystem of Gut microbiome atlas model msp_0492, a genome-scale metabolic model of unclassified Clostridiales 6 (metagenomic species pangenome msp_0492). It holds 7 reactions.
The model file names no subsystems; reactions are grouped by the subsystem or pathway that their identifiers have in BiGG, VMH, KEGG or MetaCyc, so a group may be only a fragment of its pathway.

reaction | equation | compartment | EC | gene rule | PMID
gamma-Amino-gamma-cyanobutanoate aminohydrolase | NH3 + L-Glutamate -> 2 H2O + H+ + 4-Amino-4-cyanobutanoic acid | cytosol | 3.5.5.1 | - | -
amygdalin beta-glucosidase | H2O + (R)-Amygdalin -> D-Glucose + (R)-Prunasin | cytosol | 3.2.1.117 | - | -
(R)-Prunasin beta-D-glucohydrolase | H2O + (R)-Prunasin -> D-Glucose + Mandelonitrile | cytosol | 3.2.1.118 | - | -
alpha-Aminopropiononitrile aminohydrolase | NH3 + Alanine -> 2 H2O + H+ + alpha-Aminopropiononitrile | cytosol | 3.5.5.1 | - | -
(5-Glutamyl)-peptide:amino-acid 5-glutamyltransferase | L-Glutamate + L-3-Cyanoalanine <-> H2O + gamma-Glutamyl-beta-cyanoalanine | cytosol | 2.3.2.2 | - | -
nitrilase | NH3 + L-Alanine -> 2 H2O + H+ + alpha-Aminopropiononitrile | cytosol | 3.5.5.1 | - | -
gamma-Glutamyl-beta-aminopropiononitrile amidohydrolase | L-Glutamate + 3-Aminopropiononitrile <-> H2O + gamma-Glutamyl-3-aminopropiononitrile | cytosol | 2.3.2.2 | - | -